Pathway: Acarbose and validamycin biosynthesis - Methylovulum psychrotolerans
KEGG pathway mpsy00525
Organism: Methylovulum psychrotolerans (Prokaryotes > Bacteria > other Gammaproteobacteria > Methylovulum)
Projected from a reference pathway through KEGG orthologs, so not all of it need apply to this organism.
Class: Metabolism > Biosynthesis of other secondary metabolites

[Reactions]
* D-Glucose 1-phosphate => dTDP-glucose. dTTP + D-Glucose 1-phosphate <=> Diphosphate + dTDP-glucose (R02328, EC 2.7.7.24). Catalysed by glucose-1-phosphate thymidylyltransferase: rfbA (CEK71_21775).
* dTDP-glucose => dTDP-4-oxo-6-deoxy-D-glucose. dTDP-glucose <=> dTDP-4-oxo-6-deoxy-D-glucose + H2O (R06513, EC 4.2.1.46). Catalysed by dTDP-glucose 4,6-dehydratase: rfbB (CEK71_21765).

[Compounds on the reference map, across all species]
D-Glucose 1-phosphate; dTDP-glucose; dTDP-4-amino-4,6-dideoxy-D-glucose; Acarbose; dTDP-4-oxo-6-deoxy-D-glucose; Validamycin A; 2-epi-5-epi-Valiolone; 2-epi-5-epi-Valiolone 7-phosphate; 5-epi-Valiolone 7-phosphate; 5-epi-Valiolone; 2-Keto-5-epi-valiolone; Valienone; Valienone 7-phosphate; Salbostatin; Cetoniacytone A; Validoxylamine A; alpha-D-Sedoheptulopyranose 7-phosphate; Acarbose 7IV-phosphate; 5-epi-Valiolol 7-phosphate; 1-epi-Valienol 7-phosphate; 1,7-Diphospho-1-epi-valienol; NDP-1-epi-valienol 7-phosphate; dTDP-acarviose-7-phosphate; 1-epi-Valienol 1-phosphate; NDP-1-epi-valienol; Salbostatin 6'-phosphate; Validamine 7-phosphate; Validone 7-phosphate; Validoxylamine A 7'-phosphate; 2-Amino-5-epi-valiolone; 2-Aminovalienone; Cetoniacytone B; Validamycin B; Valienol 1-phosphate; GDP-valienol; Valienol 7-phosphate

[Related pathways]
* Pentose phosphate pathway; Amino sugar and nucleotide sugar metabolism
